Carbohydrate metabolism > nucleotide sugar biosynthesis > GDP-L-fucose biosynthesis > salvage biosynthesis > bifunctional L-fucokinase and GDP-L-fucose pyrophosphorylase
Setaria italica, MapMan bin assignment (PLAZA 5.0)

Identifier: 3.13.2.2.1
Parent bin: Carbohydrate metabolism > nucleotide sugar biosynthesis > GDP-L-fucose biosynthesis > salvage biosynthesis

Genes assigned to this bin (1):
- Seita.9G568900
